EMBL GEMs Streptomonospora alba YIM 90003: Aromatic Compounds Degradation, B Ketoadipate pathway
Organism: Streptomonospora alba YIM 90003
13 reactions and 13 genes.
The model file names no subsystems; reactions are grouped by the subsystem or pathway that their identifiers have in BiGG, VMH, KEGG or MetaCyc, so a group may be only a fragment of its pathway.

- 4-Hydroxybenzoate + H+ + Nicotinamide adenine dinucleotide phosphate - reduced + O2 → H2O + Nicotinamide adenine dinucleotide phosphate + 3,4-Dihydroxybenzoate in the cytosol. 4 hydroxybenzoate NADPHoxygen oxidoreductase  3 hydroxylating (EC 1.14.13.33), encoded by WP_040273435.1.
- O2 + 3,4-Dihydroxybenzoate → 2 H+ + Cis,cis-Butadiene-1,2,4-tricarboxylate in the cytosol. Protocatechuate 3 4 dioxygenase (EC 1.13.11.3), encoded by WP_040273428.1 and WP_040273429.1.
- H+ + Cis,cis-Butadiene-1,2,4-tricarboxylate → 4-Carboxymuconolactone in the cytosol. MUCCY kt (EC 5.5.1.2), encoded by WP_040273431.1.
- H+ + 4-Carboxymuconolactone → CO2 + 5-Oxo-4,5-dihydrofuran-2-acetate in the cytosol. 4CMLCL kt (EC 4.1.1.44), encoded by WP_040273433.1.
- Mucolactone ⇌ 5-Oxo-4,5-dihydrofuran-2-acetate in the cytosol. Mucolactone isomerase (EC 5.3.3.4), no gene assigned.
- H2O + 5-Oxo-4,5-dihydrofuran-2-acetate → H+ + 3-Oxoadipate in the cytosol. 3-oxoadipate enol-lactone hydrolase (EC 3.1.1.24), encoded by WP_052809767.1.
- Succinyl-CoA + 3-Oxoadipate → 3-Oxoadipyl-CoA + Succinate in the cytosol. 3-oxoadipate CoA-transferase (EC 2.8.3.6), no gene assigned.
- H+ + Nicotinamide adenine dinucleotide - reduced + O2 + Benzoate → Nicotinamide adenine dinucleotide + Cis-1,2-Dihydroxycyclohexa-3,5-diene-1-carboxylate in the cytosol. Benzoate 1,2-dioxygenase (EC 1.14.12.10), no gene assigned.
- Nicotinamide adenine dinucleotide + Cis-1,2-Dihydroxycyclohexa-3,5-diene-1-carboxylate → CO2 + Nicotinamide adenine dinucleotide - reduced + Catechol in the cytosol. 1,2-dihydrodihydroxybenzoate dehydrogenase (EC 1.3.1.25), encoded by WP_040271197.1 or WP_040276183.1.
- O2 + Catechol → 2 H+ + Cis,cis-Muconate in the cytosol. Catechol 1,2-dioxygenase; (EC 1.13.11.1), encoded by WP_040271575.1.
- H+ + Cis,cis-Muconate ⇌ Mucolactone in the cytosol. Muconate cycloisomerase (EC 5.5.1.1), encoded by WP_040272316.1.
- 3-Dehydroshikimate → H2O + 3,4-Dihydroxybenzoate in the cytosol. Dehydroshikimate dehydratase (EC 4.2.1.118), encoded by WP_040271440.1.
- H+ + Nicotinamide adenine dinucleotide - reduced + O2 + Vanillate → Formaldehyde + H2O + Nicotinamide adenine dinucleotide + 3,4-Dihydroxybenzoate in the cytosol. Vanillateoxygen oxidoreductase  demethylating (EC 1.14.13.82), encoded by WP_040270423.1 and WP_040270424.1.